One subsystem of AGORA2 Bacillus andreraoultii KW 12, a genome-scale metabolic model of Bacillus andreraoultii KW 12, version 2.01: 20 reactions and 14 genes.

1. aconitase (half-reaction A, Citrate hydro-lyase), EC 4.2.1.3
   Citrate <-> cis-Aconitate + H2O  (cytosol)
   Genes: unknown gene and BN1078_RS14730

2. aconitase (half-reaction B, Isocitrate hydro-lyase), EC 4.2.1.3
   cis-Aconitate + H2O <-> Isocitrate  (cytosol)
   Genes: BN1078_RS14730 and unknown gene

3. Isocitrate lyase, EC 4.1.3.1
   Isocitrate -> glyoxylate + Succinate  (cytosol)
   Genes: BN1078_RS04180

4. succinate dehydrogenase, EC 1.3.5.2
   FAD + Succinate <-> FADH2 + Fumarate  (cytosol)
   Genes: BN1078_RS11010 and BN1078_RS11000 and BN1078_RS11005

5. fumarate reductase, EC 1.3.99.1
   Fumarate + Menaquinol 8 -> Menaquinone 8 + Succinate  (cytosol)
   Genes: BN1078_RS11005 or unknown genes and BN1078_RS11000 and unknown gene) or (BN1078_RS11010 and BN1078_RS11005)

6. Malate dehydrogenase (menaquinone 8 as acceptor), EC 1.1.5.4
   L-malate + Menaquinone 8 -> Menaquinol 8 + Oxaloacetate  (cytosol)
   Genes: BN1078_RS06370

7. Malate Dehydrogenase, EC 1.1.1.299, 1.1.1.37
   L-malate + NAD+ <-> H+ + NADH + Oxaloacetate  (cytosol)
   Genes: BN1078_RS10740

8. Oxaloacetate synthase, reversible, EC 2.3.3.1, 2.3.3.3, 4.1.3.7
   Citrate + CoA + H+ <-> Acetyl-CoA + H2O + Oxaloacetate  (cytosol)
   Genes: BN1078_RS10730

9. phosphoenolpyruvate carboxykinase, EC 4.1.1.49
   ATP + Oxaloacetate <-> ADP + CO2 + Phosphoenolpyruvate  (cytosol)
   Genes: BN1078_RS10040

10. succinate dehydrogenase (irreversible), EC 1.3.5.2
   Ubiquinone-8 + Succinate -> Fumarate + Ubiquinol-8  (cytosol)
   Genes: BN1078_RS11005 or unknown genes and BN1078_RS11000 and unknown genes or (BN1078_RS11005 and BN1078_RS11010)

11. fumarate reductase, EC 1.3.99.1
   2-Demethylmenaquinol 8 + Fumarate -> 2-Demethylmenaquinone 8 + Succinate  (cytosol)
   Genes: BN1078_RS11005 or (unknown gene and BN1078_RS11000 and unknown genes or (BN1078_RS11010 and BN1078_RS11005)

12. succinyl-CoA synthetase (ADP-forming), EC 6.2.1.5
   ATP + CoA + Succinate <-> ADP + phosphate + Succinyl-CoA  (cytosol)
   Genes: BN1078_RS16200 and BN1078_RS16205

13. succinyl-CoA:enzyme N6-(dihydrolipoyl)lysine S-succinyltransferase, irreversible
   dihydrolipoamide + Succinyl-CoA -> S-Succinyldihydrolipoamide + CoA  (cytosol)
   Genes: BN1078_RS07890

14. 3-Carboxy-1-hydroxypropyl-ThPP:lipoamide, EC 1.2.4.2
   3-Carboxy-1-hydroxypropyl-ThPP + lipoamide <-> S-Succinyldihydrolipoamide + Thiamine diphosphate  (cytosol)
   Genes: BN1078_RS07885

15. 2-oxoglutarate dehydrogenase, EC 1.2.4.2
   2-Oxoglutarate + H+ + Thiamine diphosphate -> 3-Carboxy-1-hydroxypropyl-ThPP + CO2  (cytosol)
   Genes: BN1078_RS07885

16. fumarate reductase, EC 1.3.99.1
   Fumarate + Ubiquinol-8 -> Ubiquinone-8 + Succinate  (cytosol)

17. Fumarase, EC 4.2.1.2
   Fumarate + H2O <-> L-malate  (cytosol)
   Genes: BN1078_RS03145

18. (S)-Malate:FAD oxidoreductase, irreversible
   FAD + L-malate -> FADH2 + Oxaloacetate  (cytosol)
   Genes: BN1078_RS06370

19. Malate dehydrogenase (ubiquinone 8 as acceptor), EC 1.1.5.4
   L-malate + Ubiquinone-8 -> Oxaloacetate + Ubiquinol-8  (cytosol)
   Genes: BN1078_RS06370

20. succinate dehyrdogenase, EC 1.3.99.1
   FADH2 + Ubiquinone-8 <-> FAD + Ubiquinol-8  (cytosol)
   Genes: (BN1078_RS11010 and BN1078_RS11005) or BN1078_RS11000

Subsystem: Citric acid cycle